Organism: Homo sapiens
Modification: phosphorylation
Evidence: text mining, prediction, high-throughput screens or automatic expansion of pathway diagrams; not curated as such by hand; the effect may be indirect

Proteins and sites reported downstream:
1. BAD: Ser75 [REACH, Sparser; PMID 14967141, 9346240]; Ser99 [REACH, Sparser; PMID 14967141, 9346240]
2. BCL2: Ser70 [Sparser; PMID 9794243]
3. CDKN1B: Tyr88 [REACH; PMID 21423214]
4. STMN1: Ser38 [REACH; PMID 31750580]

Upstream protein: IL3
Protein name: Interleukin-3